Pathway: Acarbose and validamycin biosynthesis - Sandaracinus amylolyticus
KEGG pathway samy00525
Organism: Sandaracinus amylolyticus (Prokaryotes > Bacteria > Myxococcota > Sandaracinus)
Genes are placed on KEGG's reference pathway by orthology. The organism may not use every step.
Class: Metabolism > Biosynthesis of other secondary metabolites

Reactions:
  D-Glucose 1-phosphate => dTDP-glucose. dTTP + D-Glucose 1-phosphate <=> Diphosphate + dTDP-glucose (R02328, EC 2.7.7.24). Catalysed by glucose-1-phosphate thymidylyltransferase: DB32_004321.
  dTDP-glucose => dTDP-4-oxo-6-deoxy-D-glucose. dTDP-glucose <=> dTDP-4-oxo-6-deoxy-D-glucose + H2O (R06513, EC 4.2.1.46). Catalysed by dTDP-glucose 4,6-dehydratase: DB32_004322.
